Regulon: Glyma.15G259400 targets (part 2 of 2)
Species: Glycine max
Database: PlantRegMap
Method: promoter scan with the factor's binding motif, no further support

Genes with the motif in their promoter, continued:
Glyma.10G264800, Glyma.10G265300, Glyma.10G265400, Glyma.10G267200, Glyma.10G269200, Glyma.10G270200, Glyma.10G277900, Glyma.10G279200, Glyma.10G286200, Glyma.10G286400, Glyma.10G292200, Glyma.10G298500, Glyma.11G000500, Glyma.11G003400, Glyma.11G004600, Glyma.11G005700, Glyma.11G005800, Glyma.11G010100, Glyma.11G010600, Glyma.11G011500, Glyma.11G012100, Glyma.11G013400, Glyma.11G014000, Glyma.11G014300, Glyma.11G015400,
Glyma.11G015500, Glyma.11G015700, Glyma.11G019300, Glyma.11G020600, Glyma.11G023900, Glyma.11G026000, Glyma.11G026900, Glyma.11G027000, Glyma.11G033600, Glyma.11G035500, Glyma.11G035600, Glyma.11G035800, Glyma.11G036300, Glyma.11G037500, Glyma.11G038200, Glyma.11G038800, Glyma.11G039800, Glyma.11G042200, Glyma.11G045600, Glyma.11G045900, Glyma.11G047100, Glyma.11G051200, Glyma.11G052600, Glyma.11G054100, Glyma.11G054500,
Glyma.11G058000, Glyma.11G058800, Glyma.11G061300, Glyma.11G063500, Glyma.11G066000, Glyma.11G066200, Glyma.11G068100, Glyma.11G072600, Glyma.11G074000, Glyma.11G074200, Glyma.11G074700, Glyma.11G076500, Glyma.11G078700, Glyma.11G078900, Glyma.11G079700, Glyma.11G080000, Glyma.11G080700, Glyma.11G082000, Glyma.11G082700, Glyma.11G085500, Glyma.11G086600, Glyma.11G092800, Glyma.11G093500, Glyma.11G094300, Glyma.11G096400,
Glyma.11G097300, Glyma.11G099000, Glyma.11G099500, Glyma.11G100000, Glyma.11G101300, Glyma.11G102800, Glyma.11G104600, Glyma.11G104700, Glyma.11G105100, Glyma.11G107300, Glyma.11G107700, Glyma.11G108700, Glyma.11G110200, Glyma.11G110600, Glyma.11G112100, Glyma.11G112400, Glyma.11G114900, Glyma.11G115200, Glyma.11G117500, Glyma.11G118000, Glyma.11G118700, Glyma.11G119800, Glyma.11G120400, Glyma.11G120900, Glyma.11G123000,
Glyma.11G126200, Glyma.11G126500, Glyma.11G132500, Glyma.11G132800, Glyma.11G135300, Glyma.11G138200, Glyma.11G138700, Glyma.11G138900, Glyma.11G141500, Glyma.11G144100, Glyma.11G145200, Glyma.11G146300, Glyma.11G146400, Glyma.11G148100, Glyma.11G151900, Glyma.11G159600, Glyma.11G160300, Glyma.11G162500, Glyma.11G168000, Glyma.11G169700, Glyma.11G170500, Glyma.11G171000, Glyma.11G172000, Glyma.11G174700, Glyma.11G176900,
Glyma.11G178600, Glyma.11G180800, Glyma.11G184600, Glyma.11G185600, Glyma.11G187300, Glyma.11G187700, Glyma.11G188200, Glyma.11G189300, Glyma.11G190500, Glyma.11G192700, Glyma.11G193100, Glyma.11G193200, Glyma.11G193800, Glyma.11G194700, Glyma.11G194900, Glyma.11G199900, Glyma.11G200300, Glyma.11G203800, Glyma.11G209200, Glyma.11G212900, Glyma.11G218000, Glyma.11G221500, Glyma.11G222600, Glyma.11G223600, Glyma.11G225300,
Glyma.11G226000, Glyma.11G227000, Glyma.11G228100, Glyma.11G228300, Glyma.11G228600, Glyma.11G229100, Glyma.11G229500, Glyma.11G232000, Glyma.11G234000, Glyma.11G236100, Glyma.11G241700, Glyma.11G243000, Glyma.11G244300, Glyma.11G244700, Glyma.11G245500, Glyma.11G248600, Glyma.11G249700, Glyma.11G252100, Glyma.11G252300, Glyma.11G253300, Glyma.11G255600, Glyma.12G000300, Glyma.12G001800, Glyma.12G002900, Glyma.12G007200,
Glyma.12G008600, Glyma.12G009700, Glyma.12G010800, Glyma.12G011700, Glyma.12G015600, Glyma.12G017100, Glyma.12G020200, Glyma.12G020600, Glyma.12G025500, Glyma.12G027600, Glyma.12G035000, Glyma.12G035100, Glyma.12G035300, Glyma.12G035400, Glyma.12G035800, Glyma.12G036100, Glyma.12G036600, Glyma.12G041000, Glyma.12G041200, Glyma.12G044100, Glyma.12G045200, Glyma.12G046000, Glyma.12G047300, Glyma.12G048600, Glyma.12G048800,
Glyma.12G050800, Glyma.12G051900, Glyma.12G052000, Glyma.12G055800, Glyma.12G058200, Glyma.12G058800, Glyma.12G060000, Glyma.12G062500, Glyma.12G066200, Glyma.12G068900, Glyma.12G070000, Glyma.12G071300, Glyma.12G073500, Glyma.12G077500, Glyma.12G079500, Glyma.12G079600, Glyma.12G081500, Glyma.12G084900, Glyma.12G085000, Glyma.12G086200, Glyma.12G086800, Glyma.12G090100, Glyma.12G091600, Glyma.12G093600, Glyma.12G094600,
Glyma.12G098500, Glyma.12G099600, Glyma.12G099800, Glyma.12G101600, Glyma.12G101700, Glyma.12G102800, Glyma.12G104700, Glyma.12G105700, Glyma.12G108700, Glyma.12G108800, Glyma.12G110600, Glyma.12G112300, Glyma.12G113300, Glyma.12G114500, Glyma.12G118900, Glyma.12G119000, Glyma.12G119300, Glyma.12G122100, Glyma.12G122400, Glyma.12G134600, Glyma.12G135700, Glyma.12G140600, Glyma.12G141700, Glyma.12G143000, Glyma.12G148600,
Glyma.12G149200, Glyma.12G151000, Glyma.12G152300, Glyma.12G152600, Glyma.12G153300, Glyma.12G153700, Glyma.12G154200, Glyma.12G155500, Glyma.12G158100, Glyma.12G160600, Glyma.12G162400, Glyma.12G162500, Glyma.12G164900, Glyma.12G165200, Glyma.12G165700, Glyma.12G166800, Glyma.12G168300, Glyma.12G168800, Glyma.12G168900, Glyma.12G169000, Glyma.12G172900, Glyma.12G175700, Glyma.12G176600, Glyma.12G177400, Glyma.12G179300,
Glyma.12G180400, Glyma.12G184900, Glyma.12G185000, Glyma.12G186500, Glyma.12G187400, Glyma.12G187800, Glyma.12G188000, Glyma.12G190300, Glyma.12G193400, Glyma.12G199000, Glyma.12G200000, Glyma.12G200200, Glyma.12G202200, Glyma.12G203900, Glyma.12G206300, Glyma.12G210700, Glyma.12G210900, Glyma.12G211300, Glyma.12G211400, Glyma.12G211500, Glyma.12G212000, Glyma.12G213000, Glyma.12G217700, Glyma.12G217800, Glyma.12G219600,
Glyma.12G221000, Glyma.12G221300, Glyma.12G222200, Glyma.12G223500, Glyma.12G223900, Glyma.12G229000, Glyma.12G229100, Glyma.12G229700, Glyma.12G230200, Glyma.12G232500, Glyma.12G232600, Glyma.12G232700, Glyma.12G235100, Glyma.12G235700, Glyma.12G239900, Glyma.12G240000, Glyma.12G240100, Glyma.13G001300, Glyma.13G001900, Glyma.13G003100, Glyma.13G003300, Glyma.13G005300, Glyma.13G005400, Glyma.13G006300, Glyma.13G010300,
Glyma.13G027300, Glyma.13G028700, Glyma.13G028800, Glyma.13G031900, Glyma.13G032000, Glyma.13G036800, Glyma.13G040700, Glyma.13G041100, Glyma.13G044000, Glyma.13G045100, Glyma.13G046000, Glyma.13G046400, Glyma.13G048700, Glyma.13G056400, Glyma.13G057100, Glyma.13G059400, Glyma.13G059900, Glyma.13G061800, Glyma.13G062600, Glyma.13G071200, Glyma.13G072600, Glyma.13G073000, Glyma.13G073300, Glyma.13G078100, Glyma.13G080600,
Glyma.13G080700, Glyma.13G081400, Glyma.13G084900, Glyma.13G085000, Glyma.13G086200, Glyma.13G089500, Glyma.13G093100, Glyma.13G093900, Glyma.13G095600, Glyma.13G103100, Glyma.13G103200, Glyma.13G103600, Glyma.13G103700, Glyma.13G103800, Glyma.13G104700, Glyma.13G105200, Glyma.13G110100, Glyma.13G110400, Glyma.13G111600, Glyma.13G112900, Glyma.13G114400, Glyma.13G114500, Glyma.13G115800, Glyma.13G119700, Glyma.13G123500,
Glyma.13G125000, Glyma.13G125800, Glyma.13G127400, Glyma.13G131500, Glyma.13G132500, Glyma.13G136300, Glyma.13G136500, Glyma.13G137200, Glyma.13G138700, Glyma.13G141400, Glyma.13G142400, Glyma.13G143800, Glyma.13G145700, Glyma.13G146100, Glyma.13G147000, Glyma.13G147200, Glyma.13G147500, Glyma.13G148100, Glyma.13G149300, Glyma.13G150400, Glyma.13G153600, Glyma.13G156200, Glyma.13G156900, Glyma.13G160000, Glyma.13G161000,
Glyma.13G161300, Glyma.13G164500, Glyma.13G165400, Glyma.13G168100, Glyma.13G168900, Glyma.13G169200, Glyma.13G171600, Glyma.13G171700, Glyma.13G173300, Glyma.13G173600, Glyma.13G174700, Glyma.13G177600, Glyma.13G178200, Glyma.13G183300, Glyma.13G184300, Glyma.13G184700, Glyma.13G184900, Glyma.13G186400, Glyma.13G188600, Glyma.13G189800, Glyma.13G190600, Glyma.13G191600, Glyma.13G193900, Glyma.13G194100, Glyma.13G201700,
Glyma.13G205600, Glyma.13G207600, Glyma.13G212700, Glyma.13G214200, Glyma.13G215300, Glyma.13G216000, Glyma.13G216900, Glyma.13G220000, Glyma.13G220800, Glyma.13G222300, Glyma.13G223000, Glyma.13G224100, Glyma.13G224400, Glyma.13G226100, Glyma.13G227000, Glyma.13G228800, Glyma.13G229600, Glyma.13G229900, Glyma.13G231200, Glyma.13G231500, Glyma.13G233900, Glyma.13G235100, Glyma.13G237000, Glyma.13G238500, Glyma.13G243200,
Glyma.13G246600, Glyma.13G248900, Glyma.13G252500, Glyma.13G254200, Glyma.13G254700, Glyma.13G255300, Glyma.13G255800, Glyma.13G256100, Glyma.13G259300, Glyma.13G261500, Glyma.13G266600, Glyma.13G266700, Glyma.13G267800, Glyma.13G268800, Glyma.13G271700, Glyma.13G273500, Glyma.13G273700, Glyma.13G275100, Glyma.13G279100, Glyma.13G280100, Glyma.13G280700, Glyma.13G282900, Glyma.13G283500, Glyma.13G283600, Glyma.13G287500,
Glyma.13G288100, Glyma.13G288400, Glyma.13G288700, Glyma.13G289800, Glyma.13G291100, Glyma.13G292600, Glyma.13G297300, Glyma.13G299800, Glyma.13G301600, Glyma.13G301800, Glyma.13G303700, Glyma.13G311900, Glyma.13G314100, Glyma.13G314700, Glyma.13G318000, Glyma.13G320100, Glyma.13G320400, Glyma.13G321300, Glyma.13G322500, Glyma.13G324400, Glyma.13G324700, Glyma.13G325300, Glyma.13G330400, Glyma.13G330900, Glyma.13G331000,
Glyma.13G333100, Glyma.13G334400, Glyma.13G337200, Glyma.13G342300, Glyma.13G343500, Glyma.13G344500, Glyma.13G349600, Glyma.13G355700, Glyma.13G356200, Glyma.13G361600, Glyma.13G370000, Glyma.13G372000, Glyma.13G372500, Glyma.14G002300, Glyma.14G002400, Glyma.14G002800, Glyma.14G003300, Glyma.14G003600, Glyma.14G004800, Glyma.14G005700, Glyma.14G006300, Glyma.14G012100, Glyma.14G014300, Glyma.14G014900, Glyma.14G016600,
Glyma.14G018900, Glyma.14G019000, Glyma.14G020500, Glyma.14G020600, Glyma.14G020900, Glyma.14G022600, Glyma.14G024900, Glyma.14G025300, Glyma.14G032300, Glyma.14G033200, Glyma.14G038100, Glyma.14G039000, Glyma.14G039800, Glyma.14G042000, Glyma.14G042800, Glyma.14G047600, Glyma.14G048300, Glyma.14G048400, Glyma.14G048600, Glyma.14G049700, Glyma.14G051300, Glyma.14G052600, Glyma.14G054700, Glyma.14G056800, Glyma.14G058900,
Glyma.14G062800, Glyma.14G063400, Glyma.14G065100, Glyma.14G068000, Glyma.14G069200, Glyma.14G069400, Glyma.14G070300, Glyma.14G073900, Glyma.14G074300, Glyma.14G075900, Glyma.14G077300, Glyma.14G078000, Glyma.14G078600, Glyma.14G078900, Glyma.14G080000, Glyma.14G081100, Glyma.14G083500, Glyma.14G088300, Glyma.14G091300, Glyma.14G094600, Glyma.14G096400, Glyma.14G099500, Glyma.14G100200, Glyma.14G102600, Glyma.14G103400,
Glyma.14G104300, Glyma.14G107100, Glyma.14G107300, Glyma.14G109300, Glyma.14G109900, Glyma.14G111700, Glyma.14G111800, Glyma.14G115700, Glyma.14G116700, Glyma.14G116800, Glyma.14G119300, Glyma.14G119600, Glyma.14G122000, Glyma.14G122200, Glyma.14G122300, Glyma.14G123000, Glyma.14G123100, Glyma.14G123400, Glyma.14G125200, Glyma.14G125700, Glyma.14G126500, Glyma.14G127900, Glyma.14G129200, Glyma.14G129800, Glyma.14G131500,
Glyma.14G134100, Glyma.14G135000, Glyma.14G138500, Glyma.14G144700, Glyma.14G147800, Glyma.14G149700, Glyma.14G151700, Glyma.14G152700, Glyma.14G155100, Glyma.14G157000, Glyma.14G157900, Glyma.14G158100, Glyma.14G159400, Glyma.14G162300, Glyma.14G167300, Glyma.14G167700, Glyma.14G168600, Glyma.14G170200, Glyma.14G170700, Glyma.14G174800, Glyma.14G176100, Glyma.14G176400, Glyma.14G177600, Glyma.14G178100, Glyma.14G182000,
Glyma.14G183200, Glyma.14G184300, Glyma.14G187000, Glyma.14G187200, Glyma.14G187700, Glyma.14G188300, Glyma.14G189300, Glyma.14G190200, Glyma.14G190400, Glyma.14G191500, Glyma.14G195900, Glyma.14G200300, Glyma.14G201300, Glyma.14G203700, Glyma.14G209700, Glyma.14G211400, Glyma.14G211800, Glyma.14G212400, Glyma.14G216400, Glyma.15G001700, Glyma.15G002300, Glyma.15G002600, Glyma.15G009000, Glyma.15G009700, Glyma.15G012700,
Glyma.15G016000, Glyma.15G026900, Glyma.15G029000, Glyma.15G029500, Glyma.15G029600, Glyma.15G029800, Glyma.15G030000, Glyma.15G030500, Glyma.15G030600, Glyma.15G031100, Glyma.15G032300, Glyma.15G037600, Glyma.15G037700, Glyma.15G040900, Glyma.15G043600, Glyma.15G046100, Glyma.15G046900, Glyma.15G049900, Glyma.15G052400, Glyma.15G058800, Glyma.15G062900, Glyma.15G064000, Glyma.15G064300, Glyma.15G065100, Glyma.15G070100,
Glyma.15G070400, Glyma.15G070600, Glyma.15G074600, Glyma.15G074900, Glyma.15G078600, Glyma.15G081000, Glyma.15G083400, Glyma.15G083800, Glyma.15G084200, Glyma.15G086000, Glyma.15G092000, Glyma.15G093500, Glyma.15G098200, Glyma.15G099000, Glyma.15G101700, Glyma.15G102000, Glyma.15G102700, Glyma.15G103000, Glyma.15G103500, Glyma.15G105900, Glyma.15G106700, Glyma.15G106900, Glyma.15G113600, Glyma.15G115200, Glyma.15G118500,
Glyma.15G119400, Glyma.15G126800, Glyma.15G131900, Glyma.15G136300, Glyma.15G144400, Glyma.15G145900, Glyma.15G149700, Glyma.15G154500, Glyma.15G156000, Glyma.15G156100, Glyma.15G157300, Glyma.15G158900, Glyma.15G160400, Glyma.15G171800, Glyma.15G175000, Glyma.15G176100, Glyma.15G177800, Glyma.15G180600, Glyma.15G181300, Glyma.15G183300, Glyma.15G184200, Glyma.15G186000, Glyma.15G188900, Glyma.15G189600, Glyma.15G195700,
Glyma.15G198600, Glyma.15G198900, Glyma.15G200900, Glyma.15G202000, Glyma.15G203500, Glyma.15G203700, Glyma.15G204900, Glyma.15G205900, Glyma.15G206200, Glyma.15G206300, Glyma.15G208500, Glyma.15G210600, Glyma.15G211600, Glyma.15G212200, Glyma.15G218100, Glyma.15G219800, Glyma.15G223600, Glyma.15G229000, Glyma.15G232200, Glyma.15G232300, Glyma.15G233300, Glyma.15G233700, Glyma.15G234700, Glyma.15G236100, Glyma.15G238300,
Glyma.15G238700, Glyma.15G241000, Glyma.15G243300, Glyma.15G246400, Glyma.15G250600, Glyma.15G252000, Glyma.15G257400, Glyma.15G261300, Glyma.15G265700, Glyma.15G268600, Glyma.15G269300, Glyma.15G270200, Glyma.15G270600, Glyma.15G272500, Glyma.15G272600, Glyma.15G272700, Glyma.15G275000, Glyma.15G275200, Glyma.15G275800, Glyma.15G276000, Glyma.15G276800, Glyma.16G001200, Glyma.16G003400, Glyma.16G003500, Glyma.16G009500,
Glyma.16G010600, Glyma.16G011100, Glyma.16G011600, Glyma.16G012600, Glyma.16G016100, Glyma.16G017000, Glyma.16G018300, Glyma.16G019300, Glyma.16G019900, Glyma.16G020500, Glyma.16G021000, Glyma.16G027800, Glyma.16G028200, Glyma.16G031700, Glyma.16G032500, Glyma.16G032800, Glyma.16G034700, Glyma.16G036400, Glyma.16G036600, Glyma.16G038700, Glyma.16G041700, Glyma.16G043000, Glyma.16G045600, Glyma.16G046300, Glyma.16G046700,
Glyma.16G048700, Glyma.16G049300, Glyma.16G054600, Glyma.16G056300, Glyma.16G056600, Glyma.16G057000, Glyma.16G057200, Glyma.16G060100, Glyma.16G060700, Glyma.16G060800, Glyma.16G066200, Glyma.16G067100, Glyma.16G068400, Glyma.16G071800, Glyma.16G073000, Glyma.16G074400, Glyma.16G075100, Glyma.16G076000, Glyma.16G078700, Glyma.16G081200, Glyma.16G081300, Glyma.16G081400, Glyma.16G082600, Glyma.16G082900, Glyma.16G083900,
Glyma.16G086900, Glyma.16G089300, Glyma.16G090500, Glyma.16G095500, Glyma.16G095600, Glyma.16G096300, Glyma.16G099400, Glyma.16G100100, Glyma.16G100400, Glyma.16G106800, Glyma.16G107700, Glyma.16G108200, Glyma.16G108500, Glyma.16G109500, Glyma.16G111500, Glyma.16G112800, Glyma.16G116300, Glyma.16G118300, Glyma.16G118700, Glyma.16G122500, Glyma.16G126300, Glyma.16G126900, Glyma.16G128100, Glyma.16G132700, Glyma.16G135700,
Glyma.16G139100, Glyma.16G141900, Glyma.16G144200, Glyma.16G144500, Glyma.16G144600, Glyma.16G144700, Glyma.16G148100, Glyma.16G148900, Glyma.16G149000, Glyma.16G156300, Glyma.16G159100, Glyma.16G160400, Glyma.16G160700, Glyma.16G161800, Glyma.16G166000, Glyma.16G166100, Glyma.16G166300, Glyma.16G166800, Glyma.16G172000, Glyma.16G174800, Glyma.16G178200, Glyma.16G187800, Glyma.16G190400, Glyma.16G192100, Glyma.16G194800,
Glyma.16G196800, Glyma.16G197300, Glyma.16G197400, Glyma.16G197600, Glyma.16G198000, Glyma.16G199700, Glyma.16G200500, Glyma.16G200800, Glyma.16G200900, Glyma.16G202100, Glyma.16G207200, Glyma.16G208100, Glyma.16G211400, Glyma.16G213000, Glyma.16G213300, Glyma.16G216400, Glyma.16G217000, Glyma.16G217300, Glyma.16G217700, Glyma.16G221500, Glyma.16G221800, Glyma.16G222100, Glyma.16G222200, Glyma.17G001300, Glyma.17G003100,
Glyma.17G010100, Glyma.17G011500, Glyma.17G012200, Glyma.17G014300, Glyma.17G017300, Glyma.17G018400, Glyma.17G023000, Glyma.17G025200, Glyma.17G026400, Glyma.17G027600, Glyma.17G027800, Glyma.17G034400, Glyma.17G036600, Glyma.17G037000, Glyma.17G037300, Glyma.17G038300, Glyma.17G039100, Glyma.17G043000, Glyma.17G047300, Glyma.17G047500, Glyma.17G047700, Glyma.17G048000, Glyma.17G051300, Glyma.17G052800, Glyma.17G054500,
Glyma.17G061900, Glyma.17G063300, Glyma.17G064100, Glyma.17G064300, Glyma.17G065400, Glyma.17G065600, Glyma.17G067300, Glyma.17G068600, Glyma.17G070200, Glyma.17G070400, Glyma.17G079300, Glyma.17G080900, Glyma.17G087500, Glyma.17G089200, Glyma.17G091600, Glyma.17G092500, Glyma.17G092800, Glyma.17G094700, Glyma.17G098200, Glyma.17G101900, Glyma.17G104100, Glyma.17G104800, Glyma.17G105000, Glyma.17G105300, Glyma.17G106100,
Glyma.17G106700, Glyma.17G109200, Glyma.17G109400, Glyma.17G111500, Glyma.17G112300, Glyma.17G117000, Glyma.17G119700, Glyma.17G131100, Glyma.17G135900, Glyma.17G137100, Glyma.17G139000, Glyma.17G142800, Glyma.17G143000, Glyma.17G145400, Glyma.17G148100, Glyma.17G159200, Glyma.17G160100, Glyma.17G165200, Glyma.17G167500, Glyma.17G168300, Glyma.17G170000, Glyma.17G170400, Glyma.17G171200, Glyma.17G171300, Glyma.17G173300,
Glyma.17G174400, Glyma.17G175100, Glyma.17G176000, Glyma.17G178100, Glyma.17G178200, Glyma.17G181600, Glyma.17G182600, Glyma.17G183100, Glyma.17G184500, Glyma.17G186600, Glyma.17G189000, Glyma.17G191800, Glyma.17G192400, Glyma.17G195600, Glyma.17G195800, Glyma.17G197900, Glyma.17G199200, Glyma.17G199800, Glyma.17G200000, Glyma.17G200900, Glyma.17G203400, Glyma.17G204600, Glyma.17G205200, Glyma.17G206300, Glyma.17G206700,
Glyma.17G207200, Glyma.17G211000, Glyma.17G211800, Glyma.17G212300, Glyma.17G213500, Glyma.17G219200, Glyma.17G219500, Glyma.17G220100, Glyma.17G222700, Glyma.17G224700, Glyma.17G226900, Glyma.17G227300, Glyma.17G229700, Glyma.17G229800, Glyma.17G230700, Glyma.17G230800, Glyma.17G232400, Glyma.17G234000, Glyma.17G234200, Glyma.17G237100, Glyma.17G238900, Glyma.17G239200, Glyma.17G239900, Glyma.17G241000, Glyma.17G243400,
Glyma.17G246100, Glyma.17G247400, Glyma.17G247500, Glyma.17G248300, Glyma.17G249800, Glyma.17G250000, Glyma.17G251700, Glyma.17G261100, Glyma.18G001300, Glyma.18G002400, Glyma.18G003700, Glyma.18G009700, Glyma.18G012600, Glyma.18G014000, Glyma.18G014100, Glyma.18G018900, Glyma.18G020500, Glyma.18G022900, Glyma.18G023300, Glyma.18G023700, Glyma.18G026800, Glyma.18G029000, Glyma.18G031400, Glyma.18G031700, Glyma.18G033700,
Glyma.18G039600, Glyma.18G040200, Glyma.18G041700, Glyma.18G043300, Glyma.18G043700, Glyma.18G049800, Glyma.18G050900, Glyma.18G052900, Glyma.18G053700, Glyma.18G057700, Glyma.18G057800, Glyma.18G062800, Glyma.18G065700, Glyma.18G067500, Glyma.18G076200, Glyma.18G077400, Glyma.18G078300, Glyma.18G079300, Glyma.18G080300, Glyma.18G082000, Glyma.18G084200, Glyma.18G087100, Glyma.18G089600, Glyma.18G091900, Glyma.18G096600,
Glyma.18G101500, Glyma.18G104600, Glyma.18G105400, Glyma.18G106800, Glyma.18G107000, Glyma.18G107100, Glyma.18G109900, Glyma.18G110100, Glyma.18G111000, Glyma.18G112700, Glyma.18G114900, Glyma.18G115000, Glyma.18G115400, Glyma.18G119900, Glyma.18G123300, Glyma.18G126000, Glyma.18G128100, Glyma.18G128900, Glyma.18G130600, Glyma.18G131200, Glyma.18G131600, Glyma.18G135600, Glyma.18G138600, Glyma.18G138800, Glyma.18G139600,
Glyma.18G139900, Glyma.18G142100, Glyma.18G143600, Glyma.18G144100, Glyma.18G144400, Glyma.18G145100, Glyma.18G149100, Glyma.18G150500, Glyma.18G151600, Glyma.18G152000, Glyma.18G155000, Glyma.18G155100, Glyma.18G157200, Glyma.18G161300, Glyma.18G165100, Glyma.18G168000, Glyma.18G169600, Glyma.18G169700, Glyma.18G175300, Glyma.18G176100, Glyma.18G176300, Glyma.18G176700, Glyma.18G176900, Glyma.18G180300, Glyma.18G181000,
Glyma.18G182100, Glyma.18G185500, Glyma.18G185600, Glyma.18G188000, Glyma.18G189400, Glyma.18G189900, Glyma.18G200800, Glyma.18G202800, Glyma.18G204200, Glyma.18G205500, Glyma.18G207200, Glyma.18G213600, Glyma.18G213700, Glyma.18G215500, Glyma.18G217000, Glyma.18G220600, Glyma.18G221300, Glyma.18G221600, Glyma.18G222000, Glyma.18G222600, Glyma.18G223200, Glyma.18G223300, Glyma.18G224700, Glyma.18G225300, Glyma.18G227800,
Glyma.18G228500, Glyma.18G229300, Glyma.18G230100, Glyma.18G232900, Glyma.18G233000, Glyma.18G233600, Glyma.18G235600, Glyma.18G237200, Glyma.18G243900, Glyma.18G244200, Glyma.18G246100, Glyma.18G249000, Glyma.18G252800, Glyma.18G253500, Glyma.18G254300, Glyma.18G254500, Glyma.18G257600, Glyma.18G258800, Glyma.18G260500, Glyma.18G260800, Glyma.18G263000, Glyma.18G263600, Glyma.18G266300, Glyma.18G273100, Glyma.18G273900,
Glyma.18G274500, Glyma.18G274700, Glyma.18G274800, Glyma.18G276800, Glyma.18G277200, Glyma.18G277300, Glyma.18G278700, Glyma.18G278800, Glyma.18G279900, Glyma.18G281100, Glyma.18G282900, Glyma.18G285800, Glyma.18G288900, Glyma.18G289000, Glyma.18G292200, Glyma.18G293700, Glyma.18G296200, Glyma.18G296400, Glyma.18G296800, Glyma.18G298200, Glyma.18G298300, Glyma.18G298600, Glyma.18G299300, Glyma.18G300100, Glyma.19G000500,
Glyma.19G000800, Glyma.19G002000, Glyma.19G002400, Glyma.19G004200, Glyma.19G004700, Glyma.19G005000, Glyma.19G006300, Glyma.19G010600, Glyma.19G015700, Glyma.19G017300, Glyma.19G018800, Glyma.19G020400, Glyma.19G020900, Glyma.19G023000, Glyma.19G025500, Glyma.19G026500, Glyma.19G032600, Glyma.19G035800, Glyma.19G036900, Glyma.19G038600, Glyma.19G039600, Glyma.19G043100, Glyma.19G043200, Glyma.19G044000, Glyma.19G044900,
Glyma.19G050000, Glyma.19G050900, Glyma.19G051100, Glyma.19G051300, Glyma.19G052000, Glyma.19G052100, Glyma.19G053200, Glyma.19G055800, Glyma.19G057000, Glyma.19G057500, Glyma.19G057700, Glyma.19G058500, Glyma.19G058800, Glyma.19G058900, Glyma.19G059000, Glyma.19G059100, Glyma.19G059200, Glyma.19G059700, Glyma.19G061300, Glyma.19G064300, Glyma.19G065600, Glyma.19G066300, Glyma.19G066700, Glyma.19G067700, Glyma.19G068100,
Glyma.19G068200, Glyma.19G070600, Glyma.19G072900, Glyma.19G073300, Glyma.19G073600, Glyma.19G075300, Glyma.19G076200, Glyma.19G076500, Glyma.19G076700, Glyma.19G076800, Glyma.19G080600, Glyma.19G081900, Glyma.19G084400, Glyma.19G086800, Glyma.19G087600, Glyma.19G088400, Glyma.19G088500, Glyma.19G088900, Glyma.19G090900, Glyma.19G091400, Glyma.19G095600, Glyma.19G095900, Glyma.19G096100, Glyma.19G099300, Glyma.19G100400,
Glyma.19G101100, Glyma.19G103500, Glyma.19G104400, Glyma.19G105100, Glyma.19G108700, Glyma.19G111700, Glyma.19G113300, Glyma.19G115700, Glyma.19G116500, Glyma.19G118600, Glyma.19G120800, Glyma.19G126000, Glyma.19G127900, Glyma.19G129600, Glyma.19G131000, Glyma.19G131700, Glyma.19G132100, Glyma.19G134400, Glyma.19G134500, Glyma.19G135100, Glyma.19G137100, Glyma.19G139100, Glyma.19G139200, Glyma.19G139400, Glyma.19G141500,
Glyma.19G143700, Glyma.19G148700, Glyma.19G149500, Glyma.19G150200, Glyma.19G157700, Glyma.19G161300, Glyma.19G162000, Glyma.19G162900, Glyma.19G166000, Glyma.19G167500, Glyma.19G168700, Glyma.19G171000, Glyma.19G172000, Glyma.19G173900, Glyma.19G174600, Glyma.19G176000, Glyma.19G179800, Glyma.19G185200, Glyma.19G186000, Glyma.19G186300, Glyma.19G186700, Glyma.19G187100, Glyma.19G187200, Glyma.19G192900, Glyma.19G197100,
Glyma.19G198200, Glyma.19G198600, Glyma.19G198700, Glyma.19G199700, Glyma.19G199800, Glyma.19G201300, Glyma.19G205300, Glyma.19G205400, Glyma.19G207100, Glyma.19G207500, Glyma.19G214900, Glyma.19G216000, Glyma.19G216900, Glyma.19G217700, Glyma.19G218000, Glyma.19G218900, Glyma.19G219100, Glyma.19G221000, Glyma.19G225800, Glyma.19G226600, Glyma.19G233400, Glyma.19G236600, Glyma.19G238400, Glyma.19G238700, Glyma.19G239400,
Glyma.19G241700, Glyma.19G242800, Glyma.19G244500, Glyma.19G247400, Glyma.19G247700, Glyma.19G248500, Glyma.19G250900, Glyma.19G251300, Glyma.19G251500, Glyma.19G252200, Glyma.19G257700, Glyma.20G000900, Glyma.20G001100, Glyma.20G004100, Glyma.20G004200, Glyma.20G004600, Glyma.20G006700, Glyma.20G006900, Glyma.20G013800, Glyma.20G014100, Glyma.20G015400, Glyma.20G019600, Glyma.20G022300, Glyma.20G022900, Glyma.20G027000,
Glyma.20G028600, Glyma.20G031500, Glyma.20G032200, Glyma.20G032400, Glyma.20G032500, Glyma.20G032700, Glyma.20G033100, Glyma.20G033900, Glyma.20G034300, Glyma.20G035200, Glyma.20G036100, Glyma.20G037300, Glyma.20G038600, Glyma.20G038900, Glyma.20G039000, Glyma.20G039900, Glyma.20G040400, Glyma.20G041800, Glyma.20G042800, Glyma.20G043600, Glyma.20G044600, Glyma.20G049200, Glyma.20G051400, Glyma.20G051600, Glyma.20G052200,
Glyma.20G053200, Glyma.20G057000, Glyma.20G058900, Glyma.20G059000, Glyma.20G064200, Glyma.20G067400, Glyma.20G067600, Glyma.20G068100, Glyma.20G068600, Glyma.20G068700, Glyma.20G070300, Glyma.20G072100, Glyma.20G074400, Glyma.20G075100, Glyma.20G075400, Glyma.20G075800, Glyma.20G076900, Glyma.20G078300, Glyma.20G079400, Glyma.20G080300, Glyma.20G081400, Glyma.20G084400, Glyma.20G086800, Glyma.20G087000, Glyma.20G087500,
Glyma.20G088900, Glyma.20G090600, Glyma.20G094400, Glyma.20G097300, Glyma.20G100600, Glyma.20G102600, Glyma.20G103100, Glyma.20G103800, Glyma.20G105100, Glyma.20G107500, Glyma.20G108100, Glyma.20G109600, Glyma.20G109700, Glyma.20G110400, Glyma.20G111800, Glyma.20G114100, Glyma.20G114200, Glyma.20G118800, Glyma.20G123000, Glyma.20G123600, Glyma.20G124600, Glyma.20G125900, Glyma.20G128000, Glyma.20G128600, Glyma.20G130500,
Glyma.20G130700, Glyma.20G131600, Glyma.20G136200, Glyma.20G139400, Glyma.20G139700, Glyma.20G140800, Glyma.20G142100, Glyma.20G142900, Glyma.20G144100, Glyma.20G145100, Glyma.20G146400, Glyma.20G146600, Glyma.20G146800, Glyma.20G147700, Glyma.20G148000, Glyma.20G150800, Glyma.20G152900, Glyma.20G153400, Glyma.20G156200, Glyma.20G157300, Glyma.20G160800, Glyma.20G162200, Glyma.20G162800, Glyma.20G163100, Glyma.20G166400,
Glyma.20G167000, Glyma.20G167700, Glyma.20G173300, Glyma.20G175200, Glyma.20G178600, Glyma.20G179400, Glyma.20G179500, Glyma.20G184200, Glyma.20G188000, Glyma.20G188200, Glyma.20G189600, Glyma.20G196200, Glyma.20G196300, Glyma.20G196900, Glyma.20G198800, Glyma.20G199200, Glyma.20G202300, Glyma.20G202500, Glyma.20G203700, Glyma.20G205500, Glyma.20G206400, Glyma.20G206600, Glyma.20G210300, Glyma.20G212600, Glyma.20G219500,
Glyma.20G223300, Glyma.20G224500, Glyma.20G225400, Glyma.20G229400, Glyma.20G233800, Glyma.20G234100, Glyma.20G236600, Glyma.20G239000, Glyma.20G239200, Glyma.20G240200, Glyma.20G241000, Glyma.20G241100, Glyma.20G241500, Glyma.20G241600, Glyma.20G241700, Glyma.20G249200, Glyma.20G249700, Glyma.U000800, Glyma.U000900, Glyma.U001200, Glyma.U001700, Glyma.U002700, Glyma.U002900, Glyma.U004200, Glyma.U006400,
Glyma.U009400, Glyma.U010200, Glyma.U013400, Glyma.U015800, Glyma.U018300, Glyma.U020100, Glyma.U022500, Glyma.U024900, Glyma.U026900, Glyma.U029200, Glyma.U030500, Glyma.U032400, Glyma.U033800, Glyma.U037200, Glyma.U037900, Glyma.U038600, Glyma.U039800, Glyma.U040800, Glyma.U043500, Glyma.U044200
